Pyruvate oxidation in Halobellus ramosii DSM 26177

Genome GCF_024498335.1 (Euryarchaeota); 6 of 10 orthologous groups present.

- AcoB, Pyruvate/2-oxoglutarate/acetoin dehydrogenase complex, dehydrogenase (E1) component, beta subunit (COG0022; EC 1.2.4.1): NO362_RS09905 (WP_256545105.1, 323 aa)
- AceF, Pyruvate/2-oxoglutarate dehydrogenase complex, dihydrolipoamide acyltransferase (E2) component (COG0508; EC 2.3.1.12): NO362_RS09900 (WP_256545104.1, 567 aa)
- PorA, Pyruvate:ferredoxin oxidoreductase or related 2-oxoacid:ferredoxin oxidoreductase, alpha subunit (COG0674; EC 1.2.7.1): NO362_RS08895 (WP_256290607.1, 631 aa), NO362_RS10355 (WP_256545172.1, 584 aa)
- PorB, Pyruvate:ferredoxin oxidoreductase or related 2-oxoacid:ferredoxin oxidoreductase, beta subunit (COG1013; EC 1.2.7.1): NO362_RS08890 (WP_256544942.1, 312 aa), NO362_RS10350 (WP_256545171.1, 287 aa)
- PorG, Pyruvate:ferredoxin oxidoreductase or related 2-oxoacid:ferredoxin oxidoreductase, gamma subunit (COG1014; EC 1.2.7.1): NO362_RS08895 (WP_256290607.1, 631 aa), NO362_RS10355 (WP_256545172.1, 584 aa)
- AcoA, TPP-dependent pyruvate or acetoin dehydrogenase subunit alpha (COG1071; EC 1.2.4.1): NO362_RS09910 (WP_256545106.1, 389 aa)
Not found in this genome: PorD (COG1144), PflD (COG1882), AceE (COG2609), PDC1 (COG3961)
